PpGpp biosynthesis in Erysipelothrix piscisicarius

Class: Purine metabolism. Proteins placed by automatic annotation (unreviewed entries).

Sub-pathway: ppGpp from GTP
Step 1 of 2: GTP diphosphokinase (EC 2.7.6.5). Genes: EEI45_07110 (A0A3S8RNS3)
  GTP + ATP = guanosine 3'-diphosphate 5'-triphosphate + AMP [RHEA:22088]

Not placed at a step:
Other members. Genes: EEI45_01325 (A0A3Q8S6Q0)
